# Wnt signaling pathway - Littorina saxatilis
KEGG pathway lsax04310
Organism: Littorina saxatilis (Eukaryotes > Animals > other Protostomes > Mollusks)
The steps and any description are KEGG's general ones. This genome's genes are matched to them by orthology.
Only part of this genome's gene assignments is listed here.
Class: Environmental Information Processing > Signal transduction

Wnt proteins are secreted morphogens that are required for basic developmental processes, such as cell-fate specification, progenitor-cell proliferation and the control of asymmetric cell division, in many different species and organs. There are at least three different Wnt pathways: the canonical pathway, the planar cell polarity (PCP) pathway and the Wnt/Ca2+ pathway. In the canonical Wnt pathway, the major effect of Wnt ligand binding to its receptor is the stabilization of cytoplasmic beta-catenin through inhibition of the bea-catenin degradation complex. Beta-catenin is then free to enter the nucleus and activate Wnt-regulated genes through its interaction with TCF (T-cell factor) family transcription factors and concomitant recruitment of coactivators. Planar cell polarity (PCP) signaling leads to the activation of the small GTPases RHOA (RAS homologue gene-family member A) and RAC1, which activate the stress kinase JNK (Jun N-terminal kinase) and ROCK (RHO-associated coiled-coil-containing protein kinase 1) and leads to remodelling of the cytoskeleton and changes in cell adhesion and motility. WNT-Ca2+ signalling is mediated through G proteins and phospholipases and leads to transient increases in cytoplasmic free calcium that subsequently activate the kinase PKC (protein kinase C) and CAMKII (calcium calmodulin mediated kinase II) and the phosphatase calcineurin.

Interactions and regulation (reference wiring, genes placed by orthology):
* Key: -> activation, -| inhibition, => induced expression, =| repressed expression, --- binding, -+- dissociation, ..> indirect effect, -/- lost interaction, ... state change.
* 138966403 [RSPO3] is linked to 138970239 [LGR6] (relation type not given)
* 138964900 [PORCN] -> 138963783 [WNT2] group (138963783 [WNT2], 138947988 [WNT4], 138964743 [WNT5], 138954720 [WNT6], 138965587 [WNT7], 138959572 [WNT9], 138959574 [WNT10], 138945313 [WNT11], 138965255 [WNT16], 138959573 [WNT1])
* 138963783 [WNT2] group -> 138959586 [FZD5_8]/138959924 [FZD1_7]/138961886 [FZD9_10]; 138970790 [LRP5_6]
* 138970790 [LRP5_6] --- 138959586 [FZD5_8]/138959924 [FZD1_7]/138961886 [FZD9_10]
* 138959586 [FZD5_8]/138959924 [FZD1_7]/138961886 [FZD9_10] ..> 138978388 [DVL]
* 138978388 [DVL] -| 138973842 [GSK3B]
* 138978388 [DVL] --- 138966713 [CSNK2A]/138948953 [CSNK2B]
* 138973842 [GSK3B] -| 138959498 [CTNNB1] (phosphorylation)
* 138959498 [CTNNB1] -> 138960073 [TCF7L2]
* 138960073 [TCF7L2] => 138967475 [JUN]; 138962410 [CCND2]; 138960380 [NR1C2]
* 138971954 [FRZB] -| 138963783 [WNT2] group; 138959586 [FZD5_8]/138959924 [FZD1_7]/138961886 [FZD9_10]
* 138958520 [AXIN1] --- 138978388 [DVL]; 138973842 [GSK3B]; 138959498 [CTNNB1]
* 138967688 [PKA] --- 138952810 [PSEN1]/138952812 [PSEN1]
* 138967688 [PKA] -| 138973842 [GSK3B]
* 138967688 [PKA] phosphorylates 138959498 [CTNNB1]
* 138952810 [PSEN1]/138952812 [PSEN1] -> 138959498 [CTNNB1]
* 138981390 [LZTS2] -| 138959498 [CTNNB1]
* 138962345 [MAP3K7] phosphorylates 138975295 [NLK]
* 138975295 [NLK] -| 138960073 [TCF7L2] (phosphorylation)
* 138959978 [SIRT1] -| 138959498 [CTNNB1]
* 138964365 [RUVBL1] --- 138960073 [TCF7L2]; 138959498 [CTNNB1]
* 138950722 [SMAD4] -> 138960073 [TCF7L2]
* 138968404 [EP300] --- 138960073 [TCF7L2]
* 138965576 [WIF1] -| 138963783 [WNT2] group
* 138981402 [BAMBI] -> 138970790 [LRP5_6]; 138959586 [FZD5_8]/138959924 [FZD1_7]/138961886 [FZD9_10] (binding/association)
* 138981402 [BAMBI] -> 138978388 [DVL]
* 138965975 [APCDD1] -| 138963783 [WNT2] group; 138970790 [LRP5_6]
* 138971842 [SIAH1] --- 138948477 [CACYBP]; 138959498 [CTNNB1]
* 138948477 [CACYBP] --- 138957657 [SKP1]/138971096 [SKP1]
* 138957657 [SKP1]/138971096 [SKP1] --- 138983739 [TBL1]
* 138983739 [TBL1] ubiquitinates 138959498 [CTNNB1]
* 138982006 [FBXW1_11] ubiquitinates 138959498 [CTNNB1]
* 138982006 [FBXW1_11] --- 138957657 [SKP1]/138971096 [SKP1]
* 138957657 [SKP1]/138971096 [SKP1] --- 138947726 [CUL1]
* 138947726 [CUL1] --- 138968695 [RBX1]
* 138981543 [CTBP] -| 138960073 [TCF7L2]
* 138945547 [GRO] -| 138960073 [TCF7L2]
* 138971752 [CTNND2] -| 138960073 [TCF7L2]
* 138952245 [DAAM] --- 138978388 [DVL]
* 138978388 [DVL] ..> 138958798 [RAC1]
* 138978388 [DVL] --- 138972663 [VANGL]; 138965170 [PRICKLE]
* 138965170 [PRICKLE] --- 138972663 [VANGL]
* 138958798 [RAC1] -> 138959177 [JNK]
* 138945313 [WNT11] -> 138959586 [FZD5_8]/138959924 [FZD1_7]/138961886 [FZD9_10]
* 138959586 [FZD5_8]/138959924 [FZD1_7]/138961886 [FZD9_10] --- 138967659 [ROR1]; 138983848 [RYK]
* 138958813 [INVS] --- 138978388 [DVL]
* 138964743 [WNT5] -> 138959586 [FZD5_8]/138959924 [FZD1_7]/138961886 [FZD9_10]
* 138959586 [FZD5_8]/138959924 [FZD1_7]/138961886 [FZD9_10] ..> 138951854 [PLCB]
* 138951854 [PLCB] is linked to 138955403 [CAMK2], 138960257 [PPP3C] and 138959018 [PRKCA]/138960376 [PRKCB] via Calcium cation

Genes:
* 138964900: O-palmitoleoyl transferase [K00181; EC 2.3.1.250]
* 138963783: wingless-type MMTV integration site family, member 2 [K00182]
* 138947988: protein Wnt-4-like isoform X1 [K00408]
* 138964743: wingless-type MMTV integration site family, member 5 [K00444]
* 138954720: wingless-type MMTV integration site family, member 6 [K00445]
* 138965587: wingless-type MMTV integration site family, member 7 [K00572]
* 138959572: wingless-type MMTV integration site family, member 9 [K01064]
* 138959574: wingless-type MMTV integration site family, member 10 [K01357]
* 138945313: wingless-type MMTV integration site family, member 11 [K01384]
* 138965255: wingless-type MMTV integration site family, member 16 [K01558]
* 138965576: WNT inhibitory factor 1 [K01691]
* 138959498: catenin beta 1 [K02105]
* 138958520: axin 1 [K02157]
* 138978388: segment polarity protein dishevelled [K02353]
* 138959586: frizzled 5/8 [K02375]
* 138959924: frizzled 1/7 [K02432]
* 138959018: classical protein kinase C alpha type [K02677; EC 2.7.11.13]
* 138961886: frizzled 9/10 [K02842]
* 138970790: low density lipoprotein receptor-related protein 5/6 [K03068]
* 138973842: glycogen synthase kinase 3 beta [K03083; EC 2.7.11.26]
* 138957657: S-phase kinase-associated protein 1-like [K03094]
* 138971096: S-phase kinase-associated protein 1 [K03094]
* 138966713: casein kinase II subunit alpha [K03097; EC 2.7.11.1]
* 138948953: casein kinase II subunit beta [K03115]
* 138959573: wingless-type MMTV integration site family, member 1 [K03209]
* 138947726: cullin 1 [K03347]
* 138982006: F-box and WD-40 domain protein 1/11 [K03362]
* 138968695: E3 ubiquitin-protein ligase RBX1 [K03868; EC 2.3.2.32]
* 138967688: protein kinase A [K04345; EC 2.7.11.11]
* 138960257: serine/threonine-protein phosphatase 2B catalytic subunit [K04348; EC 3.1.3.16]
* 138958798: ras-related C3 botulinum toxin substrate 1 [K04392]
* 138962345: mitogen-activated protein kinase kinase kinase 7 [K04427; EC 2.7.11.25]
* 138959177: mitogen-activated protein kinase 8/9/10 (c-Jun N-terminal kinase) [K04440; EC 2.7.11.24]
* 138967475: transcription factor Jun-like [K04448]
* 138975295: nemo like kinase [K04468; EC 2.7.11.24]
* 138960073: transcription factor 7-like 2 isoform X1 [K04491]
* 138981543: C-terminal binding protein [K04496; EC 1.1.1.428]
* 138945547: groucho [K04497]
* 138968404: CREB-binding protein-like isoform X1 [K04498; EC 2.3.1.48]
* 138964365: RuvB-like protein 1 [K04499; EC 5.6.2.4]
* 138950722: mothers against decapentaplegic homolog 4 [K04501]
* 138960380: peroxisome proliferator-activated receptor delta-like [K04504]
* 138952810: presenilin-1-like isoform X1 [K04505; EC 3.4.23.-]
* 138952812: presenilin-1-like [K04505; EC 3.4.23.-]
* 138971842: E3 ubiquitin-protein ligase SIAH1 [K04506; EC 2.3.2.27]
* 138948477: calcyclin binding protein [K04507]
* 138983739: transducin (beta)-like 1 [K04508]
* 138972663: vang-like [K04510]
* 138965170: prickle [K04511]
* 138952245: dishevelled associated activator of morphogenesis [K04512]
* 138955403: calcium/calmodulin-dependent protein kinase (CaM kinase) II [K04515; EC 2.7.11.17]
* 138964526: cadherin EGF LAG seven-pass G-type receptor 2-like isoform X1 [K04600]
* 138967659: receptor tyrosine kinase-like orphan receptor 1 [K05122; EC 2.7.10.1]
* 138983848: RYK receptor-like tyrosine kinase [K05128; EC 2.7.10.1]
* 138951854: 1-phosphatidylinositol 4,5-bisphosphate phosphodiesterase classes I and II-like [K05858; EC 3.1.4.11]
* 138970239: leucine-rich repeat-containing G protein-coupled receptor 6 [K08399]
* 138962410: G1/S-specific cyclin-D2 [K10151]
* 138981402: BMP and activin membrane-bound inhibitor [K10162]
* 138959978: NAD-dependent protein deacetylase sirtuin 1 [K11411; EC 2.3.1.286]
* 138958813: inversin [K19626]
* 138960376: classical protein kinase C beta type [K19662; EC 2.7.11.13]
* 138966403: R-spondin 3 [K23098]
* 138958287: protein chibby 1 [K23402]
* 138971752: catenin delta-2 [K23491]
* 138951495: mothers against decapentaplegic homolog 3 [K23605]
* 138971954: secreted frizzled-related protein 3 [K25481]
* 138965975: protein APCDD1 [K25812]
* 138981390: leucine zipper putative tumor suppressor 2 [K26471]
* 138950950: colorectal mutant cancer protein [K26734]
